Protein modification > phosphorylation > TKL protein kinase superfamily > protein kinase (L-lectin)
Lotus japonicus, MapMan bin assignment (PLAZA 5.0)

Identifier: 18.4.1.19
Parent bin: Protein modification > phosphorylation > TKL protein kinase superfamily

Genes assigned to this bin (28):
- Lj4g0016154
- Lj4g0006420
- LjContig00081g0022422
- Lj4g0002772
- Lj2g0015695
- Lj5g0021769
- Lj4g0024245
- Lj3g0001341
- LjContig00155g0017282
- Lj1g0004631
- Lj6g0027392
- Lj4g0027946
- Lj4g0027726
- Lj3g0003606
- Lj1g0018009
- LjContig00141g0002537
- Lj3g0022416
- Lj6g0027324
- Lj3g0008897
- Lj4g0002330
- Lj2g0016352
- Lj5g0002118
- Lj6g0028033
- Lj3g0010341
- Lj5g0014645
- Lj6g0000349
- Lj4g0015141
- Lj5g0019748
